Organism: Gallus gallus

Inferred computationally, by protein orthology, from the curated human pathway; names of forms and residue numbers follow that pathway's proteins.

Steps:

Step 1. Activated Phospholipase C beta-1 hydrolyzes 1-Phosphatidyl-D-myo-inositol 4,5-bisphosphate
Inputs: PIP2 [plasma membrane] + H2O [cytosol]
Outputs: H+ [cytosol] + DAG [plasma membrane] + IP3 [cytosol]
Enzyme or catalyst: PLC beta1,2,3:G-alpha(q):GTP [plasma membrane], C-type glycerophospholipase activity (active unit: PLC beta1,2,3) (EC 3.1.4.3)
Where:
  PIP2 = 1-phosphatidyl-1D-myo-inositol 4,5-bisphosphate(5-)
  DAG = 1,2-diacyl-sn-glycerol
  IP3 = 1D-myo-inositol 1,4,5-trisphosphate(6-)
  PLC beta1,2,3:G-alpha(q):GTP = complex of PLC beta1,2,3, G-alpha(q) 11,14,15,Q:GTP
  PLC beta1,2,3 = any of PLCB1, PLCB2
  G-alpha(q) 11,14,15,Q:GTP = complex of GTP, G(q) alpha 11,14,15,Q
  G(q) alpha 11,14,15,Q = any of GNA11, GNA14, GNAQ (RCJMB04_23b22)
Evidence (PubMed): 2841328, 11588141

Genes (5): GNA11, GNA14, PLCB1, PLCB2, RCJMB04_23b22

Pathway: Acetylcholine regulates insulin secretion
Reactome R-GGA-399997; GO: positive regulation of insulin secretion (GO:0032024)

Part of: Regulation of insulin secretion

Evidence (PubMed): 12161432, 11588141